Exchange/demand reaction in Natranaerovirga hydrolytica DSM 24176
Subsystem of AGORA2 Natranaerovirga hydrolytica DSM 24176, a genome-scale metabolic model of Natranaerovirga hydrolytica DSM 24176, version 2.01. It holds 106 reactions and 108 genes.
Reactions are grouped by the subsystem they have in other AGORA2 strains.

1. Demand for ATP, Cytosolic
   ATP + H2O → ADP + H+ + phosphate  (cytoplasm)

2. DNA replication
   → DNA replication  (cytoplasm)
   Genes: (Natranaerovirga_hydrolytica_DSM_24176__.RAST.CDS.1908 or Natranaerovirga_hydrolytica_DSM_24176__.RAST.CDS.2761) and (Natranaerovirga_hydrolytica_DSM_24176__.RAST.CDS.2271 or Natranaerovirga_hydrolytica_DSM_24176__.RAST.CDS.2814) and Natranaerovirga_hydrolytica_DSM_24176__.RAST.CDS.1949 and Natranaerovirga_hydrolytica_DSM_24176__.RAST.CDS.263 and Natranaerovirga_hydrolytica_DSM_24176__.RAST.CDS.1031 and Natranaerovirga_hydrolytica_DSM_24176__.RAST.CDS.1592 and unknown gene and Natranaerovirga_hydrolytica_DSM_24176__.RAST.CDS.2720 and Natranaerovirga_hydrolytica_DSM_24176__.RAST.CDS.162 and Natranaerovirga_hydrolytica_DSM_24176__.RAST.CDS.611 and Natranaerovirga_hydrolytica_DSM_24176__.RAST.CDS.264 and Natranaerovirga_hydrolytica_DSM_24176__.RAST.CDS.641 and unknown gene and Natranaerovirga_hydrolytica_DSM_24176__.RAST.CDS.2574 and unknown gene and Natranaerovirga_hydrolytica_DSM_24176__.RAST.CDS.2716 and (Natranaerovirga_hydrolytica_DSM_24176__.RAST.CDS.2214 or Natranaerovirga_hydrolytica_DSM_24176__.RAST.CDS.213) and unknown gene and Natranaerovirga_hydrolytica_DSM_24176__.RAST.CDS.2721 and Natranaerovirga_hydrolytica_DSM_24176__.RAST.CDS.709 and unknown gene and Natranaerovirga_hydrolytica_DSM_24176__.RAST.CDS.2738 and Natranaerovirga_hydrolytica_DSM_24176__.RAST.CDS.2715

3. Protein biosynthesis
   → Protein biosynthesis  (cytoplasm)
   Genes: Natranaerovirga_hydrolytica_DSM_24176__.RAST.CDS.1516 and Natranaerovirga_hydrolytica_DSM_24176__.RAST.CDS.1525 and Natranaerovirga_hydrolytica_DSM_24176__.RAST.CDS.1487 and Natranaerovirga_hydrolytica_DSM_24176__.RAST.CDS.2700 and Natranaerovirga_hydrolytica_DSM_24176__.RAST.CDS.1524 and Natranaerovirga_hydrolytica_DSM_24176__.RAST.CDS.2009 and Natranaerovirga_hydrolytica_DSM_24176__.RAST.CDS.156 and Natranaerovirga_hydrolytica_DSM_24176__.RAST.CDS.616 and Natranaerovirga_hydrolytica_DSM_24176__.RAST.CDS.1502 and Natranaerovirga_hydrolytica_DSM_24176__.RAST.CDS.84 and Natranaerovirga_hydrolytica_DSM_24176__.RAST.CDS.1952 and Natranaerovirga_hydrolytica_DSM_24176__.RAST.CDS.1494 and Natranaerovirga_hydrolytica_DSM_24176__.RAST.CDS.1517 and Natranaerovirga_hydrolytica_DSM_24176__.RAST.CDS.83 and Natranaerovirga_hydrolytica_DSM_24176__.RAST.CDS.2713 and Natranaerovirga_hydrolytica_DSM_24176__.RAST.CDS.438 and Natranaerovirga_hydrolytica_DSM_24176__.RAST.CDS.1501 and Natranaerovirga_hydrolytica_DSM_24176__.RAST.CDS.1912 and Natranaerovirga_hydrolytica_DSM_24176__.RAST.CDS.1515 and Natranaerovirga_hydrolytica_DSM_24176__.RAST.CDS.1506 and Natranaerovirga_hydrolytica_DSM_24176__.RAST.CDS.1440 and Natranaerovirga_hydrolytica_DSM_24176__.RAST.CDS.1499 and Natranaerovirga_hydrolytica_DSM_24176__.RAST.CDS.1509 and Natranaerovirga_hydrolytica_DSM_24176__.RAST.CDS.1514 and unknown gene and (Natranaerovirga_hydrolytica_DSM_24176__.RAST.CDS.1127 or Natranaerovirga_hydrolytica_DSM_24176__.RAST.CDS.423) and Natranaerovirga_hydrolytica_DSM_24176__.RAST.CDS.225 and unknown gene and Natranaerovirga_hydrolytica_DSM_24176__.RAST.CDS.1507 and Natranaerovirga_hydrolytica_DSM_24176__.RAST.CDS.639 and Natranaerovirga_hydrolytica_DSM_24176__.RAST.CDS.1485 and Natranaerovirga_hydrolytica_DSM_24176__.RAST.CDS.2692 and unknown gene and Natranaerovirga_hydrolytica_DSM_24176__.RAST.CDS.1512 and Natranaerovirga_hydrolytica_DSM_24176__.RAST.CDS.1950 and Natranaerovirga_hydrolytica_DSM_24176__.RAST.CDS.1911 and Natranaerovirga_hydrolytica_DSM_24176__.RAST.CDS.204 and Natranaerovirga_hydrolytica_DSM_24176__.RAST.CDS.603 and Natranaerovirga_hydrolytica_DSM_24176__.RAST.CDS.1498 and Natranaerovirga_hydrolytica_DSM_24176__.RAST.CDS.1510 and Natranaerovirga_hydrolytica_DSM_24176__.RAST.CDS.1529 and Natranaerovirga_hydrolytica_DSM_24176__.RAST.CDS.629 and Natranaerovirga_hydrolytica_DSM_24176__.RAST.CDS.1503 and Natranaerovirga_hydrolytica_DSM_24176__.RAST.CDS.876 and Natranaerovirga_hydrolytica_DSM_24176__.RAST.CDS.2007 and Natranaerovirga_hydrolytica_DSM_24176__.RAST.CDS.556 and Natranaerovirga_hydrolytica_DSM_24176__.RAST.CDS.1921 and Natranaerovirga_hydrolytica_DSM_24176__.RAST.CDS.1951 and (Natranaerovirga_hydrolytica_DSM_24176__.RAST.CDS.1527 or Natranaerovirga_hydrolytica_DSM_24176__.RAST.CDS.1038) and Natranaerovirga_hydrolytica_DSM_24176__.RAST.CDS.1518 and Natranaerovirga_hydrolytica_DSM_24176__.RAST.CDS.1500 and Natranaerovirga_hydrolytica_DSM_24176__.RAST.CDS.1513 and Natranaerovirga_hydrolytica_DSM_24176__.RAST.CDS.1536 and Natranaerovirga_hydrolytica_DSM_24176__.RAST.CDS.2815 and Natranaerovirga_hydrolytica_DSM_24176__.RAST.CDS.1495 and Natranaerovirga_hydrolytica_DSM_24176__.RAST.CDS.2567 and Natranaerovirga_hydrolytica_DSM_24176__.RAST.CDS.1505 and Natranaerovirga_hydrolytica_DSM_24176__.RAST.CDS.2813 and Natranaerovirga_hydrolytica_DSM_24176__.RAST.CDS.1160 and Natranaerovirga_hydrolytica_DSM_24176__.RAST.CDS.1535 and Natranaerovirga_hydrolytica_DSM_24176__.RAST.CDS.1504 and Natranaerovirga_hydrolytica_DSM_24176__.RAST.CDS.2084 and Natranaerovirga_hydrolytica_DSM_24176__.RAST.CDS.1508 and Natranaerovirga_hydrolytica_DSM_24176__.RAST.CDS.607 and unknown gene and Natranaerovirga_hydrolytica_DSM_24176__.RAST.CDS.2052 and Natranaerovirga_hydrolytica_DSM_24176__.RAST.CDS.440 and Natranaerovirga_hydrolytica_DSM_24176__.RAST.CDS.1511 and Natranaerovirga_hydrolytica_DSM_24176__.RAST.CDS.1526 and Natranaerovirga_hydrolytica_DSM_24176__.RAST.CDS.2600 and Natranaerovirga_hydrolytica_DSM_24176__.RAST.CDS.1486 and Natranaerovirga_hydrolytica_DSM_24176__.RAST.CDS.2809 and Natranaerovirga_hydrolytica_DSM_24176__.RAST.CDS.2006 and Natranaerovirga_hydrolytica_DSM_24176__.RAST.CDS.554 and Natranaerovirga_hydrolytica_DSM_24176__.RAST.CDS.65 and Natranaerovirga_hydrolytica_DSM_24176__.RAST.CDS.2750 and Natranaerovirga_hydrolytica_DSM_24176__.RAST.CDS.2236

4. RNA transcription
   → RNA transcription  (cytoplasm)
   Genes: Natranaerovirga_hydrolytica_DSM_24176__.RAST.CDS.1491 and unknown gene and Natranaerovirga_hydrolytica_DSM_24176__.RAST.CDS.217 and (Natranaerovirga_hydrolytica_DSM_24176__.RAST.CDS.1030 or Natranaerovirga_hydrolytica_DSM_24176__.RAST.CDS.2413) and Natranaerovirga_hydrolytica_DSM_24176__.RAST.CDS.1528 and Natranaerovirga_hydrolytica_DSM_24176__.RAST.CDS.2712 and Natranaerovirga_hydrolytica_DSM_24176__.RAST.CDS.1358 and Natranaerovirga_hydrolytica_DSM_24176__.RAST.CDS.1246 and Natranaerovirga_hydrolytica_DSM_24176__.RAST.CDS.1245 and Natranaerovirga_hydrolytica_DSM_24176__.RAST.CDS.612 and Natranaerovirga_hydrolytica_DSM_24176__.RAST.CDS.604 and unknown gene and Natranaerovirga_hydrolytica_DSM_24176__.RAST.CDS.1492

Boundary reactions, cytoplasm, leaves the system: 4-Hydroxy-benzyl alcohol; 5-deoxyribose; Biotin.

Boundary reactions, cytoplasm, both ways: 4,5-dihydroxy-2,3-pentanedione; Produced biomass; Peptidoglycan polymer (n-1 subunits).

Boundary reactions, extracellular, both ways: 1,2-Diacyl-sn-glycerol (dioctadecanoyl, n-C18:0); meso-2,6-Diaminoheptanedioate; Acetate; Acetaldehyde; Adenosylcobalamin; L-alanine; L-alanyl-L-aspartate; L-alanyl-L-glutamine; L-alanyl-L-glutamate; L-alanylglycine; L-alanyl-L-histidine; L-alanyl-L-leucine; L-alanyl-L-threonine; L-arabinose; Arsenobetaine; L-asparagine; Biotin; Butyrate; calcium(2+); Cob(I)alamin; Cob(II)alamin; Cadmium; L-cysteinylglycine; Citrate; Chloride; Carbon dioxide; Co2+; chromate; crotonobetaine; Cu2+; 2-deoxy-D-ribose; Ethanolamine; Ethanol; Fe2+; Fe3+; Ferrichrome; Folate; Formate; D-Fructose; Fumarate; D-Galacturonate; gamma-butyrobetaine; D-glucose; D-glucuronate; L-glutamate; Glycine; Glycyl-L-asparagine; Glycyl-L-aspartate; glycine betaine; Gly-Cys; Glycyl-L-glutamine; Glycyl-L-glutamate; Glycylleucine; Glycyl-L-methionine; Glycylphenylalanine; Glycylproline; Glycyl-L-tyrosine; proton; Water; Hg2+; Hypoxanthine; potassium; D-lactate; Lactose; L-leucine; L-lysine; Maltose; D-Methionine; L-methionine; L-methionyl-L-alanine; L-methionine-R-sulfoxide; L-Methionine Sulfoxide; magnesium; Mn2+; Menaquinone 7; Sodium; Ammonium; Nitrate; O2; Ornithine; Lead; Protoheme; hydrogenphosphate; L-proline; Putrescine; D-ribose; L-serine; Siroheme; sulfate; Spermidine; Succinate; Taurine; Thiamin; L-threonine; uracil; Zinc.